# Nutrient uptake > nitrogen assimilation > nitrate assimilation > nitrite reductase

Organism: Cardamine hirsuta
Source: MapMan bin assignment (PLAZA 5.0)

Genes assigned to this bin (1):
- CARHR105960

Identifier: 25.1.3.2
Parent bin: Nutrient uptake > nitrogen assimilation > nitrate assimilation
